L-arginine biosynthesis in Microvirga lupini

Class: Amino-acid biosynthesis. Proteins placed by automatic annotation (unreviewed entries).

Sub-pathway: N(2)-acetyl-L-ornithine from L-glutamate
Step 1 of 4: amino-acid N-acetyltransferase (EC 2.3.1.1); glutamate N-acetyltransferase (EC 2.3.1.35). Genes: argJ (FHR70_000196, A0A7W4VH92)
  L-glutamate + acetyl-CoA = N-acetyl-L-glutamate + CoA + H(+) [RHEA:24292]
  N(2)-acetyl-L-ornithine + L-glutamate = N-acetyl-L-glutamate + L-ornithine [RHEA:15349]
Step 2 of 4: acetylglutamate kinase (EC 2.7.2.8). Genes: argB (FHR70_000636, A0A7W4VIW4)
  N-acetyl-L-glutamate + ATP = N-acetyl-L-glutamyl 5-phosphate + ADP [RHEA:14629]
Step 3 of 4: N-acetyl-gamma-glutamyl-phosphate reductase (EC 1.2.1.38). Genes: argC (FHR70_002428, A0A7W4VLG6)
  N-acetyl-L-glutamate 5-semialdehyde + phosphate + NADP(+) = N-acetyl-L-glutamyl 5-phosphate + NADPH + H(+) [RHEA:21588]
Step 4 of 4: acetylornithine transaminase (EC 2.6.1.11). Genes: argD (FHR70_004781, A0A7W4YZV5)
  N(2)-acetyl-L-ornithine + 2-oxoglutarate = N-acetyl-L-glutamate 5-semialdehyde + L-glutamate [RHEA:18049]

Sub-pathway: carbamoyl phosphate from bicarbonate
Step 1 of 1: carbamoyl-phosphate synthase (glutamine-hydrolyzing) (EC 6.3.5.5). Genes: carA (FHR70_000987, A0A7W4YV09)
  hydrogencarbonate + L-glutamine + 2 ATP + H2O = carbamoyl phosphate + L-glutamate + 2 ADP + phosphate + 2 H(+) [RHEA:18633]
  L-glutamine + H2O = L-glutamate + NH4(+) [RHEA:15889]
Step 1 of 1: carbamoyl-phosphate synthase (glutamine-hydrolyzing) (EC 6.3.5.5); carbamoyl-phosphate synthase (ammonia) (EC 6.3.4.16). Genes: carB (FHR70_000978, A0A7W4VIP2)
  hydrogencarbonate + L-glutamine + 2 ATP + H2O = carbamoyl phosphate + L-glutamate + 2 ADP + phosphate + 2 H(+) [RHEA:18633]
  hydrogencarbonate + NH4(+) + 2 ATP = carbamoyl phosphate + 2 ADP + phosphate + 2 H(+) [RHEA:18029]

Sub-pathway: L-arginine from L-ornithine and carbamoyl phosphate
Step 2 of 3: argininosuccinate synthase (EC 6.3.4.5). Genes: argG (FHR70_003217, A0A7W4YXL5)
  L-citrulline + L-aspartate + ATP = 2-(N(omega)-L-arginino)succinate + AMP + diphosphate + H(+) [RHEA:10932]
Step 3 of 3: argininosuccinate lyase (EC 4.3.2.1). Genes: argH (FHR70_003995, A0A7W4VPG4), argH (FHR70_003939, A0A7W4VPV5), argH (FHR70_000579, A0A7W4YVT7)
  2-(N(omega)-L-arginino)succinate = fumarate + L-arginine [RHEA:24020]
